Multi-process regulation > ppGpp (hyperphosphorylated guanylate) signalling > ppGpp hydrolase (RSH1)
Oryza alta, MapMan bin assignment (PLAZA 5.0)

Identifier: 27.13.3
Parent bin: Multi-process regulation > ppGpp (hyperphosphorylated guanylate) signalling

Genes assigned to this bin (2):
- GWHGAZTO074127
- GWHGAZTO023961
